Oxidative phosphorylation in Plasmodium cynomolgi

Class: Energy metabolism. Proteins placed by automatic annotation (unreviewed entries).

Member: cytochrome-c oxidase (EC 7.1.1.9). Genes: cox1 (D4AFT5), COI (Q5MJC3)
  4 Fe(II)-[cytochrome c] + O2 + 8 H(+)(in) = 4 Fe(III)-[cytochrome c] + 2 H2O + 4 H(+)(out) [RHEA:11436]
